L-glutamate biosynthesis via GLT pathway in Piloderma croceum F 1598

Class: Amino-acid biosynthesis. Proteins placed by automatic annotation (unreviewed entries).

Sub-pathway: L-glutamate from 2-oxoglutarate and L-glutamine (NAD(+) route)
Step 1 of 1: glutamate synthase (NADH) (EC 1.4.1.14). Genes: PILCRDRAFT_63456 (A0A0C3FTE2)
  2 L-glutamate + NAD(+) = L-glutamine + 2-oxoglutarate + NADH + H(+) [RHEA:13753]
